Borreliella lusitaniae PoHL-1

Carbohydrate-active enzymes of this genome, by CAZy family (locus or protein name [GenBank protein]).
Taxonomy ID: 100177
Lineage: cellular organisms; Bacteria; Pseudomonadati; Spirochaetota; Spirochaetia; Spirochaetales; Borreliaceae; Borreliella; [Borrelia] lusitaniae
Glycoside Hydrolases (GH) in 7 proteins; GlycosylTransferases (GT) in 7 proteins; Carbohydrate Esterases (CE) in 1 proteins; Carbohydrate-Binding Modules (CBM) in 3 proteins

GH3
  QIA40_00010 [WNY66399.1]
  QIA40_03110 [WNY66954.1]
GH23
  QIA40_01285 [WNY67178.1]
GH63
  QIA40_01865 [WNY66742.1]
GH77
  QIA40_00805 (MalQ) [WNY66546.1]
GH170
  QIA40_04295 [WNY67232.1]
GHnc
  QIA40_02630 [WNY66872.1]
GT2
  QIA40_00945 [WNY66572.1]
  QIA40_02850 [WNY66910.1]
GT4
  QIA40_02250 [WNY66805.1]
GT28
  QIA40_03870 (MurG) [WNY67092.1]
GT51
  QIA40_03690 [WNY67060.1]
GT119
  QIA40_01500 (FtsW) [WNY67181.1]
  QIA40_03625 (RodA) [WNY67047.1]
CE9
  QIA40_00730 (NagA) [WNY66532.1]
CBM50
  QIA40_03845 [WNY67087.1]
CBM50+CBM50
  QIA40_01300 [WNY66636.1]
CBM50+CBM50+CBM50+CBM50+CBM50
  QIA40_03140 [WNY66959.1]